Clusters of the STRING functional association network
Organism: Anopheles epiroticus

Exon-exon junction complex, and AAA domain: A0A182P301 (Uncharacterized protein); A0A182P543 (Btz domain-containing protein); A0A182PB63 (PWI domain-containing protein); A0A182PDJ8 (Smg4_UPF3 domain-containing protein); A0A182PG91 (Uncharacterized protein); A0A182PR66 (Uncharacterized protein)
G-patch domain, and Tudor domain: A0A182P7K4 (G-patch domain-containing protein); A0A182PCE6 (Uncharacterized protein); A0A182PGY7 (Uncharacterized protein); A0A182PIY6 (Uncharacterized protein); A0A182PMG3 (G-patch domain-containing protein)
Mixed, incl. Luc7-related, and pre-mRNA catabolic process: A0A182P843 (Uncharacterized protein); A0A182PAQ6 (Uncharacterized protein); A0A182PIX5 (Uncharacterized protein); A0A182PM64 (Uncharacterized protein); A0A182PSB8 (Uncharacterized protein); A0A182PUV3 (TPR_REGION domain-containing protein)
mRNA cleavage factor complex, and N6-methyladenosine-containing RNA binding: A0A182NZH8 (WD_REPEATS_REGION domain-containing protein); A0A182P0F4 (CID domain-containing protein); A0A182P252 (Nudix hydrolase domain-containing protein); A0A182P2K0 (Uncharacterized protein); A0A182P2Z0 (Serine/threonine-protein phosphatase); A0A182P5P9 (CPSF_A domain-containing protein); A0A182P5T0 (Suf domain-containing protein); A0A182P9B8 (Uncharacterized protein); A0A182PA03 (Protein CLP1 homolog); A0A182PAF6 (Cleavage and polyadenylation specificity factor subunit 2); A0A182PBU4 (Lactamase_B domain-containing protein); A0A182PCV2 (Poly(A) polymerase); A0A182PDN3 (RAI1 domain-containing protein); A0A182PE04 (WD_REPEATS_REGION domain-containing protein); A0A182PGF4 (CID domain-containing protein); A0A182PGX8 (Fip1 domain-containing protein); A0A182PI42 (Uncharacterized protein); A0A182PI55 (Uncharacterized protein); A0A182PI77 (Uncharacterized protein); A0A182PJ91 (Uncharacterized protein); A0A182PJL7 (Uncharacterized protein); A0A182PLH7 (RRM domain-containing protein); A0A182PMM1 (HA2 domain-containing protein); A0A182PN00 (Uncharacterized protein); A0A182PNL5 (5'-3' exoribonuclease); A0A182PNU3 (RRM domain-containing protein); A0A182PRR4 (Uncharacterized protein); A0A182PRV2 (Uncharacterized protein); A0A182PTU2 (RRM domain-containing protein); A0A182PUF6 (Uncharacterized protein); A0A182PV67 (YTH domain-containing protein)
mRNA cleavage factor complex, and Positive regulation by host of viral process: A0A182NZH8 (WD_REPEATS_REGION domain-containing protein); A0A182P252 (Nudix hydrolase domain-containing protein); A0A182P2K0 (Uncharacterized protein); A0A182P2Z0 (Serine/threonine-protein phosphatase); A0A182P5P9 (CPSF_A domain-containing protein); A0A182P5T0 (Suf domain-containing protein); A0A182P9B8 (Uncharacterized protein); A0A182PA03 (Protein CLP1 homolog); A0A182PAF6 (Cleavage and polyadenylation specificity factor subunit 2); A0A182PBU4 (Lactamase_B domain-containing protein); A0A182PCV2 (Poly(A) polymerase); A0A182PE04 (WD_REPEATS_REGION domain-containing protein); A0A182PGX8 (Fip1 domain-containing protein); A0A182PI55 (Uncharacterized protein); A0A182PI77 (Uncharacterized protein); A0A182PJ91 (Uncharacterized protein); A0A182PJL7 (Uncharacterized protein); A0A182PLH7 (RRM domain-containing protein); A0A182PMM1 (HA2 domain-containing protein); A0A182PNU3 (RRM domain-containing protein); A0A182PRR4 (Uncharacterized protein); A0A182PRV2 (Uncharacterized protein); A0A182PTU2 (RRM domain-containing protein); A0A182PUF6 (Uncharacterized protein)
mRNA cleavage and polyadenylation specificity factor complex, and Histone H3-K4 trimethylation: A0A182NZH8 (WD_REPEATS_REGION domain-containing protein); A0A182P2K0 (Uncharacterized protein); A0A182P5P9 (CPSF_A domain-containing protein); A0A182P9B8 (Uncharacterized protein); A0A182PAF6 (Cleavage and polyadenylation specificity factor subunit 2); A0A182PCV2 (Poly(A) polymerase); A0A182PGX8 (Fip1 domain-containing protein); A0A182PI55 (Uncharacterized protein); A0A182PI77 (Uncharacterized protein); A0A182PRV2 (Uncharacterized protein); A0A182PUF6 (Uncharacterized protein)
mRNA cleavage and polyadenylation specificity factor complex: A0A182P2K0 (Uncharacterized protein); A0A182P5P9 (CPSF_A domain-containing protein); A0A182PAF6 (Cleavage and polyadenylation specificity factor subunit 2); A0A182PI55 (Uncharacterized protein); A0A182PRV2 (Uncharacterized protein); A0A182PUF6 (Uncharacterized protein)
Lateral inhibition, and Amyloid-beta formation: A0A182P1Q6 (MNNL domain-containing protein); A0A182P1Q7 (Delta-like protein); A0A182P1Q8 (EGF-like domain-containing protein); A0A182P319 (Uncharacterized protein); A0A182P6M5 (Presenilin); A0A182PDM3 (Uncharacterized protein); A0A182PDM4 (Uncharacterized protein); A0A182PDM5 (Uncharacterized protein); A0A182PIE2 (Uncharacterized protein); A0A182PIE6 (Uncharacterized protein); A0A182PL21 (Uncharacterized protein); A0A182PMN5 (Uncharacterized protein); A0A182PPV5 (Delta-like protein); A0A182PPX9 (Uncharacterized protein); A0A182PPY0 (Uncharacterized protein); A0A240PL32 (Ncstrn_small domain-containing protein)
mRNA cleavage factor complex, and Positive regulation by host of viral process: A0A182P252 (Nudix hydrolase domain-containing protein); A0A182P5T0 (Suf domain-containing protein); A0A182PA03 (Protein CLP1 homolog); A0A182PBU4 (Lactamase_B domain-containing protein); A0A182PE04 (WD_REPEATS_REGION domain-containing protein); A0A182PJ91 (Uncharacterized protein); A0A182PJL7 (Uncharacterized protein); A0A182PMM1 (HA2 domain-containing protein); A0A182PNU3 (RRM domain-containing protein); A0A182PRR4 (Uncharacterized protein); A0A182PTU2 (RRM domain-containing protein)
mRNA cleavage stimulating factor complex, and Polyribonucleotide 5-hydroxyl-kinase Clp1/Grc3: A0A182P5T0 (Suf domain-containing protein); A0A182PA03 (Protein CLP1 homolog); A0A182PE04 (WD_REPEATS_REGION domain-containing protein); A0A182PJL7 (Uncharacterized protein); A0A182PRR4 (Uncharacterized protein); A0A182PTU2 (RRM domain-containing protein)
Glycosphingolipid binding, and Neuroblast fate specification: A0A182P1Q6 (MNNL domain-containing protein); A0A182P1Q7 (Delta-like protein); A0A182P1Q8 (EGF-like domain-containing protein); A0A182PDM3 (Uncharacterized protein); A0A182PDM4 (Uncharacterized protein); A0A182PDM5 (Uncharacterized protein); A0A182PIE2 (Uncharacterized protein); A0A182PL21 (Uncharacterized protein); A0A182PPV5 (Delta-like protein); A0A182PPX9 (Uncharacterized protein); A0A182PPY0 (Uncharacterized protein)
Mixed, incl. Domain present in proteins, which are involved in regulation of nuclear pre-mRNA, and Xrn1, N-terminal: A0A182P0F4 (CID domain-containing protein); A0A182PDN3 (RAI1 domain-containing protein); A0A182PGF4 (CID domain-containing protein); A0A182PI42 (Uncharacterized protein); A0A182PN00 (Uncharacterized protein); A0A182PNL5 (5'-3' exoribonuclease)
Mixed, incl. Poly-purine tract binding, and Negative regulation of RNA splicing: A0A182PK08 (Uncharacterized protein); A0A182PKC3 (Uncharacterized protein); A0A182PKI9 (Uncharacterized protein); A0A182PMH9 (Uncharacterized protein); A0A182PPA7 (Importin N-terminal domain-containing protein); A0A182PS70 (Uncharacterized protein); A0A182PT46 (Uncharacterized protein)
Glycosphingolipid binding: A0A182P1Q7 (Delta-like protein); A0A182P1Q8 (EGF-like domain-containing protein); A0A182PDM4 (Uncharacterized protein); A0A182PPV5 (Delta-like protein); A0A182PPY0 (Uncharacterized protein)
Mixed, incl. Formation of Senescence-Associated Heterochromatin Foci (SAHF), and Pentose and glucuronate interconversions: A0A182P0S2 (LRRNT domain-containing protein); A0A182P142 (Uncharacterized protein); A0A182P3H0 (Calponin-homology (CH) domain-containing protein); A0A182P551 (Uncharacterized protein); A0A182P6D0 (Uncharacterized protein); A0A182P6K3 (SAM domain-containing protein); A0A182P7P9 (Uncharacterized protein); A0A182P7Q0 (Uncharacterized protein); A0A182P7Z8 (C3H1-type domain-containing protein); A0A182P8I7 (Uncharacterized protein); A0A182P8N2 (G_PROTEIN_RECEP_F1_2 domain-containing protein); A0A182P907 (Uncharacterized protein); A0A182PA84 (Protein HIRA); A0A182PAW8 (Protein kinase domain-containing protein); A0A182PAZ0 (Uncharacterized protein); A0A182PCL0 (Uncharacterized protein); A0A182PF10 (Kazal-like domain-containing protein); A0A182PF17 (Uncharacterized protein); A0A182PHK5 (Uncharacterized protein); A0A182PIZ3 (Uncharacterized protein); A0A182PKN0 (Odorant receptor); A0A182PN35 (Uncharacterized protein); A0A182PN41 (Uncharacterized protein); A0A182PNV7 (Uncharacterized protein); A0A182PPH5 (Uncharacterized protein); A0A182PRH0 (SKA2 domain-containing protein); A0A182PSJ9 (Chitin-binding type-4 domain-containing protein); A0A182PSM9 (Phorbol-ester/DAG-type domain-containing protein); A0A182PTY7 (Uncharacterized protein); A0A182PUG1 (Uncharacterized protein); A0A182PVA9 (Uncharacterized protein); A0A182PVX3 (Uncharacterized protein); A0A182PVX5 (Uncharacterized protein); A0A240PM33 (Uncharacterized protein)
Mixed, incl. Formation of Senescence-Associated Heterochromatin Foci (SAHF), and Pentose and glucuronate interconversions: A0A182P551 (Uncharacterized protein); A0A182P6D0 (Uncharacterized protein); A0A182P6K3 (SAM domain-containing protein); A0A182P7P9 (Uncharacterized protein); A0A182P7Q0 (Uncharacterized protein); A0A182P8I7 (Uncharacterized protein); A0A182P8N2 (G_PROTEIN_RECEP_F1_2 domain-containing protein); A0A182P907 (Uncharacterized protein); A0A182PA84 (Protein HIRA); A0A182PAW8 (Protein kinase domain-containing protein); A0A182PF10 (Kazal-like domain-containing protein); A0A182PIZ3 (Uncharacterized protein); A0A182PKN0 (Odorant receptor); A0A182PN41 (Uncharacterized protein); A0A182PRH0 (SKA2 domain-containing protein); A0A182PSJ9 (Chitin-binding type-4 domain-containing protein); A0A182PTY7 (Uncharacterized protein); A0A182PUG1 (Uncharacterized protein); A0A240PM33 (Uncharacterized protein)
Mixed, incl. Formation of Senescence-Associated Heterochromatin Foci (SAHF), and Serine protease inhibitor Kazal-type 4-like: A0A182P551 (Uncharacterized protein); A0A182P6D0 (Uncharacterized protein); A0A182P7P9 (Uncharacterized protein); A0A182P7Q0 (Uncharacterized protein); A0A182P907 (Uncharacterized protein); A0A182PA84 (Protein HIRA); A0A182PAW8 (Protein kinase domain-containing protein); A0A182PF10 (Kazal-like domain-containing protein); A0A182PRH0 (SKA2 domain-containing protein); A0A182PUG1 (Uncharacterized protein)
Formation of Senescence-Associated Heterochromatin Foci (SAHF): A0A182P551 (Uncharacterized protein); A0A182P6D0 (Uncharacterized protein); A0A182P907 (Uncharacterized protein); A0A182PA84 (Protein HIRA); A0A182PAW8 (Protein kinase domain-containing protein)
Mixed, incl. Glycoprotein hormone receptor family, and Cellulose/chitin-binding protein, N-terminal: A0A182P6K3 (SAM domain-containing protein); A0A182P8I7 (Uncharacterized protein); A0A182P8N2 (G_PROTEIN_RECEP_F1_2 domain-containing protein); A0A182PKN0 (Odorant receptor); A0A182PSJ9 (Chitin-binding type-4 domain-containing protein); A0A182PTY7 (Uncharacterized protein); A0A240PM33 (Uncharacterized protein)
Mixed, incl. Multicopper oxidase, and Antistasin family: A0A182P0S2 (LRRNT domain-containing protein); A0A182P3H0 (Calponin-homology (CH) domain-containing protein); A0A182P7Z8 (C3H1-type domain-containing protein); A0A182PAZ0 (Uncharacterized protein); A0A182PCL0 (Uncharacterized protein); A0A182PHK5 (Uncharacterized protein); A0A182PN35 (Uncharacterized protein); A0A182PPH5 (Uncharacterized protein); A0A182PVA9 (Uncharacterized protein); A0A182PVX3 (Uncharacterized protein); A0A182PVX5 (Uncharacterized protein)
Mixed, incl. Regulation of leukocyte cell-cell adhesion, and Filamin family: A0A182P0S2 (LRRNT domain-containing protein); A0A182P3H0 (Calponin-homology (CH) domain-containing protein); A0A182P7Z8 (C3H1-type domain-containing protein); A0A182PHK5 (Uncharacterized protein); A0A182PN35 (Uncharacterized protein); A0A182PVX3 (Uncharacterized protein)
Mixed, incl. Spliceosomal snRNP assembly, and COMM domain: A0A182P045 (RIIa domain-containing protein); A0A182P1Y3 (Sm domain-containing protein); A0A182P2M0 (Uncharacterized protein); A0A182P2Y9 (Uncharacterized protein); A0A182P354 (Uncharacterized protein); A0A182P3B8 (XPG_I_2 domain-containing protein); A0A182P4C0 (WD_REPEATS_REGION domain-containing protein); A0A182P4W9 (Uncharacterized protein); A0A182P5Y0 (WD_REPEATS_REGION domain-containing protein); A0A182P708 (COMM domain-containing protein); A0A182P8Y2 (Tudor domain-containing protein); A0A182PB38 (SAM domain-containing protein); A0A182PB39 (Uncharacterized protein); A0A182PBV9 (Uncharacterized protein); A0A182PBW0 (Uncharacterized protein); A0A182PCF2 (MFS domain-containing protein); A0A182PCI0 (WD_REPEATS_REGION domain-containing protein); A0A182PCK8 (PID domain-containing protein); A0A182PD35 (Protein arginine N-methyltransferase); A0A182PD39 (KOG2701 domain-containing protein); A0A182PDB8 (COMM domain-containing protein); A0A182PGP1 (Uncharacterized protein); A0A182PHB0 (Uncharacterized protein); A0A182PIC2 (Uncharacterized protein); A0A182PIJ4 (Protein arginine N-methyltransferase); A0A182PJU7 (Uncharacterized protein); A0A182PK87 (Uncharacterized protein); A0A182PL78 (Gem-associated protein 2); A0A182PLH2 (Uncharacterized protein); A0A182PN90 (Uncharacterized protein); A0A182PQ64 (Uncharacterized protein); A0A182PQX5 (Uncharacterized protein); A0A182PR84 (Uncharacterized protein); A0A182PRW7 (Uncharacterized protein); A0A182PTC5 (Uncharacterized protein); A0A182PTC6 (Uncharacterized protein); A0A182PUP6 (Uncharacterized protein); A0A182PW54 (Uncharacterized protein); A0A182PW68 (Uncharacterized protein); A0A182PWY5 (Uncharacterized protein); A0A240PL09 (Uncharacterized protein)
Mixed, incl. Spliceosomal snRNP assembly, and COMM domain: A0A182P045 (RIIa domain-containing protein); A0A182P1Y3 (Sm domain-containing protein); A0A182P2M0 (Uncharacterized protein); A0A182P354 (Uncharacterized protein); A0A182P3B8 (XPG_I_2 domain-containing protein); A0A182P4C0 (WD_REPEATS_REGION domain-containing protein); A0A182P5Y0 (WD_REPEATS_REGION domain-containing protein); A0A182P708 (COMM domain-containing protein); A0A182P8Y2 (Tudor domain-containing protein); A0A182PB38 (SAM domain-containing protein); A0A182PB39 (Uncharacterized protein); A0A182PBW0 (Uncharacterized protein); A0A182PCI0 (WD_REPEATS_REGION domain-containing protein); A0A182PCK8 (PID domain-containing protein); A0A182PD35 (Protein arginine N-methyltransferase); A0A182PD39 (KOG2701 domain-containing protein); A0A182PDB8 (COMM domain-containing protein); A0A182PGP1 (Uncharacterized protein); A0A182PHB0 (Uncharacterized protein); A0A182PIC2 (Uncharacterized protein); A0A182PIJ4 (Protein arginine N-methyltransferase); A0A182PJU7 (Uncharacterized protein); A0A182PK87 (Uncharacterized protein); A0A182PL78 (Gem-associated protein 2); A0A182PN90 (Uncharacterized protein); A0A182PQ64 (Uncharacterized protein); A0A182PQX5 (Uncharacterized protein); A0A182PR84 (Uncharacterized protein); A0A182PRW7 (Uncharacterized protein); A0A182PTC5 (Uncharacterized protein); A0A182PTC6 (Uncharacterized protein); A0A182PW68 (Uncharacterized protein); A0A182PWY5 (Uncharacterized protein); A0A240PL09 (Uncharacterized protein)
Mixed, incl. Interferon-related developmental regulator, and COMM domain: A0A182P2M0 (Uncharacterized protein); A0A182P3B8 (XPG_I_2 domain-containing protein); A0A182P708 (COMM domain-containing protein); A0A182PB38 (SAM domain-containing protein); A0A182PB39 (Uncharacterized protein); A0A182PBW0 (Uncharacterized protein); A0A182PD39 (KOG2701 domain-containing protein); A0A182PHB0 (Uncharacterized protein); A0A182PN90 (Uncharacterized protein); A0A182PQ64 (Uncharacterized protein); A0A182PQX5 (Uncharacterized protein); A0A182PR84 (Uncharacterized protein); A0A182PRW7 (Uncharacterized protein); A0A182PW68 (Uncharacterized protein); A0A182PWY5 (Uncharacterized protein); A0A240PL09 (Uncharacterized protein)
Mixed, incl. Interferon-related developmental regulator, and COMM domain: A0A182P708 (COMM domain-containing protein); A0A182PBW0 (Uncharacterized protein); A0A182PD39 (KOG2701 domain-containing protein); A0A182PHB0 (Uncharacterized protein); A0A182PQ64 (Uncharacterized protein); A0A182PQX5 (Uncharacterized protein); A0A182PR84 (Uncharacterized protein); A0A182PRW7 (Uncharacterized protein); A0A182PW68 (Uncharacterized protein); A0A182PWY5 (Uncharacterized protein)
COMM domain, and Vacuolar protein sorting-associated protein 35: A0A182P708 (COMM domain-containing protein); A0A182PD39 (KOG2701 domain-containing protein); A0A182PQX5 (Uncharacterized protein); A0A182PR84 (Uncharacterized protein); A0A182PRW7 (Uncharacterized protein)
Regulation of peptidyl-serine phosphorylation, and Satellite DNA binding: A0A182P2M0 (Uncharacterized protein); A0A182PB38 (SAM domain-containing protein); A0A182PB39 (Uncharacterized protein); A0A182PN90 (Uncharacterized protein); A0A240PL09 (Uncharacterized protein)
Mixed, incl. SMN complex, and Methylosome: A0A182P1Y3 (Sm domain-containing protein); A0A182P354 (Uncharacterized protein); A0A182P4C0 (WD_REPEATS_REGION domain-containing protein); A0A182P5Y0 (WD_REPEATS_REGION domain-containing protein); A0A182P8Y2 (Tudor domain-containing protein); A0A182PCI0 (WD_REPEATS_REGION domain-containing protein); A0A182PCK8 (PID domain-containing protein); A0A182PD35 (Protein arginine N-methyltransferase); A0A182PDB8 (COMM domain-containing protein); A0A182PIJ4 (Protein arginine N-methyltransferase); A0A182PJU7 (Uncharacterized protein); A0A182PK87 (Uncharacterized protein); A0A182PL78 (Gem-associated protein 2); A0A182PTC5 (Uncharacterized protein); A0A182PTC6 (Uncharacterized protein)
SMN complex, and Histone locus body: A0A182P1Y3 (Sm domain-containing protein); A0A182P5Y0 (WD_REPEATS_REGION domain-containing protein); A0A182P8Y2 (Tudor domain-containing protein); A0A182PCI0 (WD_REPEATS_REGION domain-containing protein); A0A182PCK8 (PID domain-containing protein); A0A182PJU7 (Uncharacterized protein); A0A182PK87 (Uncharacterized protein); A0A182PL78 (Gem-associated protein 2); A0A182PTC5 (Uncharacterized protein); A0A182PTC6 (Uncharacterized protein)
SMN complex: A0A182P5Y0 (WD_REPEATS_REGION domain-containing protein); A0A182P8Y2 (Tudor domain-containing protein); A0A182PCI0 (WD_REPEATS_REGION domain-containing protein); A0A182PJU7 (Uncharacterized protein); A0A182PL78 (Gem-associated protein 2)
PPR repeat, and Regulation of tRNA stability: A0A182P5R6 (Uncharacterized protein); A0A182P6V7 (RRM domain-containing protein); A0A182PJ43 (Uncharacterized protein); A0A182PRI0 (Uncharacterized protein); A0A182PUH8 (Uncharacterized protein)
Mixed, incl. Negative regulation of translation, and Cytoplasmic stress granule: A0A182P0A4 (NOT2_3_5 domain-containing protein); A0A182P0C4 (Protein oskar); A0A182P0E7 (UBA domain-containing protein); A0A182P0M8 (Uncharacterized protein); A0A182P0Z7 (Nanos-type domain-containing protein); A0A182P2X0 (Uncharacterized protein); A0A182P310 (Uncharacterized protein); A0A182P3U3 (Uncharacterized protein); A0A182P4D3 (SAM domain-containing protein); A0A182P4Y9 (Clustered mitochondria protein homolog); A0A182P5C9 (Polyadenylate-binding protein); A0A182P6L7 (Uncharacterized protein); A0A182P7D8 (LsmAD domain-containing protein); A0A182P7E4 (RRM domain-containing protein); A0A182P979 (Uncharacterized protein); A0A182P9K8 (Uncharacterized protein); A0A182PAJ0 (GYF domain-containing protein); A0A182PB90 (HTH La-type RNA-binding domain-containing protein); PAN2 (PAN2-PAN3 deadenylation complex catalytic subunit PAN2); A0A182PCA7 (Endo/exonuclease/phosphatase domain-containing protein); A0A182PDC0 (Uncharacterized protein); A0A182PDF4 (Endo/exonuclease/phosphatase domain-containing protein); A0A182PDK1 (USP domain-containing protein); A0A182PEA4 (AD domain-containing protein); A0A182PEI3 (Uncharacterized protein); A0A182PFH9 (Uncharacterized protein); A0A182PGF8 (Uncharacterized protein); PAN3 (PAN2-PAN3 deadenylation complex subunit PAN3); A0A182PHT4 (SAM domain-containing protein); A0A182PIZ8 (Anti_prolifrtn domain-containing protein); A0A182PK54 (Uncharacterized protein); A0A182PK55 (Uncharacterized protein); A0A182PK56 (PUM-HD domain-containing protein); A0A182PK57 (PAP-associated domain-containing protein); A0A182PKV9 (C3H1-type domain-containing protein); A0A182PLG6 (Endo/exonuclease/phosphatase domain-containing protein); A0A182PLG8 (Uncharacterized protein); A0A182PLW7 (Uncharacterized protein); A0A182PM24 (RRM domain-containing protein); A0A182PM97 (Uncharacterized protein); A0A182PMH1 (Uncharacterized protein); A0A182PMH4 (Exonuclease domain-containing protein); A0A182PNX0 (Uncharacterized protein); A0A182PQ66 (HTH La-type RNA-binding domain-containing protein); A0A182PQF2 (Uncharacterized protein); A0A182PQV7 (Diphthami_syn_2 domain-containing protein); A0A182PR64 (PAP-associated domain-containing protein); A0A182PT50 (Uncharacterized protein); A0A182PTK3 (Uncharacterized protein); A0A182PTP7 (Uncharacterized protein); A0A182PU32 (Uncharacterized protein); A0A182PUX1 (C3H1-type domain-containing protein); A0A182PVB6 (BAT2_N domain-containing protein); A0A240PK76 (CCR4-NOT transcription complex, subunit)
Mixed, incl. Deadenylation of mRNA, and Translation repressor activity: A0A182P0A4 (NOT2_3_5 domain-containing protein); A0A182P0C4 (Protein oskar); A0A182P0E7 (UBA domain-containing protein); A0A182P0M8 (Uncharacterized protein); A0A182P0Z7 (Nanos-type domain-containing protein); A0A182P2X0 (Uncharacterized protein); A0A182P310 (Uncharacterized protein); A0A182P4D3 (SAM domain-containing protein); A0A182P5C9 (Polyadenylate-binding protein); A0A182P6L7 (Uncharacterized protein); A0A182P7E4 (RRM domain-containing protein); A0A182P979 (Uncharacterized protein); A0A182PAJ0 (GYF domain-containing protein); PAN2 (PAN2-PAN3 deadenylation complex catalytic subunit PAN2); A0A182PCA7 (Endo/exonuclease/phosphatase domain-containing protein); A0A182PDC0 (Uncharacterized protein); A0A182PDF4 (Endo/exonuclease/phosphatase domain-containing protein); A0A182PEI3 (Uncharacterized protein); A0A182PGF8 (Uncharacterized protein); PAN3 (PAN2-PAN3 deadenylation complex subunit PAN3); A0A182PHT4 (SAM domain-containing protein); A0A182PIZ8 (Anti_prolifrtn domain-containing protein); A0A182PK54 (Uncharacterized protein); A0A182PK55 (Uncharacterized protein); A0A182PK56 (PUM-HD domain-containing protein); A0A182PK57 (PAP-associated domain-containing protein); A0A182PLG6 (Endo/exonuclease/phosphatase domain-containing protein); A0A182PLG8 (Uncharacterized protein); A0A182PM24 (RRM domain-containing protein); A0A182PM97 (Uncharacterized protein); A0A182PMH1 (Uncharacterized protein); A0A182PMH4 (Exonuclease domain-containing protein); A0A182PQF2 (Uncharacterized protein); A0A182PQV7 (Diphthami_syn_2 domain-containing protein); A0A182PR64 (PAP-associated domain-containing protein); A0A182PTK3 (Uncharacterized protein); A0A182PTP7 (Uncharacterized protein); A0A182PU32 (Uncharacterized protein); A0A240PK76 (CCR4-NOT transcription complex, subunit)
Mixed, incl. TP53 regulates transcription of additional cell cycle genes whose exact role in the p53 pathway remain uncertain, and Eukaryotic translation initiation factor 4F complex: A0A182P0A4 (NOT2_3_5 domain-containing protein); A0A182P0E7 (UBA domain-containing protein); A0A182P0M8 (Uncharacterized protein); A0A182P310 (Uncharacterized protein); A0A182P5C9 (Polyadenylate-binding protein); A0A182P6L7 (Uncharacterized protein); A0A182P979 (Uncharacterized protein); A0A182PAJ0 (GYF domain-containing protein); PAN2 (PAN2-PAN3 deadenylation complex catalytic subunit PAN2); A0A182PCA7 (Endo/exonuclease/phosphatase domain-containing protein); A0A182PDC0 (Uncharacterized protein); A0A182PDF4 (Endo/exonuclease/phosphatase domain-containing protein); A0A182PGF8 (Uncharacterized protein); PAN3 (PAN2-PAN3 deadenylation complex subunit PAN3); A0A182PIZ8 (Anti_prolifrtn domain-containing protein); A0A182PLG6 (Endo/exonuclease/phosphatase domain-containing protein); A0A182PLG8 (Uncharacterized protein); A0A182PM24 (RRM domain-containing protein); A0A182PMH4 (Exonuclease domain-containing protein); A0A182PQV7 (Diphthami_syn_2 domain-containing protein); A0A182PTK3 (Uncharacterized protein); A0A182PTP7 (Uncharacterized protein); A0A182PU32 (Uncharacterized protein); A0A240PK76 (CCR4-NOT transcription complex, subunit)
